L-valine degradation in Glonium stellatum

Class: Amino-acid degradation. Proteins placed by automatic annotation (unreviewed entries).

Member: 3-hydroxyisobutyrate dehydrogenase (EC 1.1.1.31). Genes: AOQ84DRAFT_54063 (A0A8E2F033)
  3-hydroxy-2-methylpropanoate + NAD(+) = 2-methyl-3-oxopropanoate + NADH + H(+) [RHEA:17681]
